7-cyano-7-deazaguanine biosynthesis in Algimonas arctica

Class: Purine metabolism. Proteins placed by automatic annotation (unreviewed entries).

Member: 6-carboxytetrahydropterin synthase (EC 4.1.2.50). Genes: GCM10009069_01570 (A0A8J3CPA0)
  7,8-dihydroneopterin 3'-triphosphate + H2O = 6-carboxy-5,6,7,8-tetrahydropterin + triphosphate + acetaldehyde + 2 H(+) [RHEA:27966]
Member: 7-carboxy-7-deazaguanine synthase (EC 4.3.99.3). Genes: queE (GCM10009069_01330, A0A8J3G145)
  6-carboxy-5,6,7,8-tetrahydropterin + H(+) = 7-carboxy-7-carbaguanine + NH4(+) [RHEA:27974]
Member: 7-cyano-7-deazaguanine synthase (EC 6.3.4.20). Genes: queC (GCM10009069_01320, A0A8J3G0Z6)
  7-carboxy-7-carbaguanine + NH4(+) + 2 ATP = 7-cyano-7-carbaguanine + 2 AMP + 2 diphosphate + 2 H(+) [RHEA:27982]
